A KEGG organism pathway
Organism: Sulfitobacter mediterraneus (Prokaryotes > Bacteria > Alphaproteobacteria > Sulfitobacter)
The steps and any description are KEGG's general ones. This genome's genes are matched to them by orthology.

[Reaction sequence 1]
1. D-Fructose 6-phosphate => D-Glucosamine 6-phosphate. L-Glutamine + D-Fructose 6-phosphate <=> L-Glutamate + D-Glucosamine 6-phosphate (R00768, EC 2.6.1.16). Catalysed by glutamine---fructose-6-phosphate transaminase (isomerizing): glmS (JNX03_06310), JNX03_17400.
2. D-Glucosamine 6-phosphate <=> alpha-D-Glucosamine 1-phosphate. alpha-D-Glucosamine 1-phosphate <=> D-Glucosamine 6-phosphate (R02060, EC 5.4.2.10). Catalysed by phosphoglucosamine mutase: JNX03_06805.
3. alpha-D-Glucosamine 1-phosphate => N-Acetyl-alpha-D-glucosamine 1-phosphate. Acetyl-CoA + alpha-D-Glucosamine 1-phosphate <=> CoA + N-Acetyl-alpha-D-glucosamine 1-phosphate (R05332, EC 2.3.1.157). Catalysed by bifunctional UDP-N-acetylglucosamine pyrophosphorylase / glucosamine-1-phosphate N-acetyltransferase: glmU (JNX03_06305).
4. N-Acetyl-alpha-D-glucosamine 1-phosphate => UDP-N-acetyl-alpha-D-glucosamine. UTP + N-Acetyl-alpha-D-glucosamine 1-phosphate <=> Diphosphate + UDP-N-acetyl-alpha-D-glucosamine (R00416, EC 2.7.7.23). Catalysed by bifunctional UDP-N-acetylglucosamine pyrophosphorylase / glucosamine-1-phosphate N-acetyltransferase: glmU.
5. UDP-N-acetyl-alpha-D-glucosamine => UDP-N-acetyl-3-(1-carboxyvinyl)-D-glucosamine. Phosphoenolpyruvate + UDP-N-acetyl-alpha-D-glucosamine <=> UDP-N-acetyl-3-(1-carboxyvinyl)-D-glucosamine + Orthophosphate (R00660, EC 2.5.1.7). Catalysed by UDP-N-acetylglucosamine 1-carboxyvinyltransferase: murA (JNX03_16260).
6. UDP-N-acetyl-3-(1-carboxyvinyl)-D-glucosamine => UDP-N-acetylmuramate. UDP-N-acetylmuramate + NAD+ <=> UDP-N-acetyl-3-(1-carboxyvinyl)-D-glucosamine + NADH + H+ (R03191, EC 1.3.1.98). Catalysed by UDP-N-acetylmuramate dehydrogenase: murB (JNX03_06570). Alternatively: UDP-N-acetylmuramate + NADP+ <=> UDP-N-acetyl-3-(1-carboxyvinyl)-D-glucosamine + NADPH + H+ (R03192, EC 1.3.1.98). Catalysed by UDP-N-acetylmuramate dehydrogenase: murB.

[Reaction sequence 2]
1. D-Fructose 6-phosphate <=> D-Mannose 6-phosphate. D-Mannose 6-phosphate <=> D-Fructose 6-phosphate (R00772, EC 5.3.1.8). Catalysed by mannose-1-phosphate guanylyltransferase / mannose-6-phosphate isomerase: JNX03_13780.
2. D-Mannose 6-phosphate <=> D-Mannose 1-phosphate (R01818, EC 5.4.2.8). Catalysed by phosphomannomutase / phosphoglucomutase: JNX03_08990.
3. D-Mannose 1-phosphate <=> GDP-mannose. GTP + D-Mannose 1-phosphate <=> Diphosphate + GDP-mannose (R00885, EC 2.7.7.13). Catalysed by mannose-1-phosphate guanylyltransferase / mannose-6-phosphate isomerase: JNX03_13780.

[Reaction sequence 3]
1. UDP-glucose => UDP-glucuronate. UDP-glucose + H2O + 2 NAD+ <=> UDP-glucuronate + 2 NADH + 2 H+ (R00286, EC 1.1.1.22). Catalysed by UDPglucose 6-dehydrogenase: JNX03_16495.
2. UDP-glucuronate <=> UDP-D-galacturonate (R01385, EC 5.1.3.6). Catalysed by UDP-glucuronate 4-epimerase: JNX03_16460.

[Reaction sequence 4 (genes listed for only part of it)]
1. 1,6-Anhydro-N-acetyl-beta-muramate => N-Acetylmuramic acid 6-phosphate. ATP + 1,6-Anhydro-N-acetyl-beta-muramate + H2O <=> ADP + N-Acetylmuramic acid 6-phosphate (R12755, EC 2.7.1.170). Catalysed by anhydro-N-acetylmuramic acid kinase: JNX03_05485.
2. N-Acetylmuramic acid 6-phosphate => N-Acetylmuramate. Reaction R11785. No gene is listed for this step.
3. N-Acetylmuramate => N-Acetylmuramic acid alpha-1-phosphate. N-Acetylmuramate + ATP <=> N-Acetylmuramic acid alpha-1-phosphate + ADP (R11024, EC 2.7.1.221). Catalysed by N-acetylmuramate 1-kinase: JNX03_13565.
4. N-Acetylmuramic acid alpha-1-phosphate => UDP-N-acetylmuramate. N-Acetylmuramic acid alpha-1-phosphate + UTP <=> UDP-N-acetylmuramate + Diphosphate (R11025, EC 2.7.7.99). Catalysed by N-acetyl-alpha-D-muramate 1-phosphate uridylyltransferase: JNX03_13560.

[Reaction sequence 5 (genes listed for only part of it)]
1. alpha-D-Glucose => alpha-D-Glucose 6-phosphate. Reaction R01786 or R02189. No gene is listed for this step.
2. alpha-D-Glucose 6-phosphate <=> D-Glucose 1-phosphate. D-Glucose 1-phosphate <=> alpha-D-Glucose 6-phosphate (R00959, EC 5.4.2.2). Catalysed by phosphomannomutase / phosphoglucomutase: JNX03_08990.
3. D-Glucose 1-phosphate <=> UDP-glucose. UTP + D-Glucose 1-phosphate <=> Diphosphate + UDP-glucose (R00289, EC 2.7.7.9). Catalysed by UTP--glucose-1-phosphate uridylyltransferase: galU (JNX03_13160).

[Further reactions]
  UDP-glucose <=> UDP-alpha-D-galactose (R00291, EC 5.1.3.2). Catalysed by UDP-glucose 4-epimerase: JNX03_04830, galE (JNX03_13155).
  N-Acetyl-D-glucosamine 6-phosphate => D-Glucosamine 6-phosphate. N-Acetyl-D-glucosamine 6-phosphate + H2O <=> D-Glucosamine 6-phosphate + Acetate (R02059, EC 3.5.1.25). Catalysed by N-acetylglucosamine-6-phosphate deacetylase: nagA (JNX03_02370), nagA (JNX03_17405).
  N-Acetyl-D-glucosamine => N-Acetyl-alpha-D-glucosamine 1-phosphate. N-Acetyl-D-glucosamine + ATP <=> N-Acetyl-alpha-D-glucosamine 1-phosphate + ADP (R08968, EC 2.7.1.162, 2.7.1.-). Catalysed by N-acetylmuramate 1-kinase: JNX03_13565.
  D-Glucosamine => D-Glucosamine 6-phosphate. ATP + D-Glucosamine <=> ADP + D-Glucosamine 6-phosphate (R01961, EC 2.7.1.8). Catalysed by glucosamine kinase: JNX03_17900.
  Chitobiose => N-Acetyl-D-glucosamine. Chitobiose + H2O <=> 2 N-Acetyl-D-glucosamine (R00022, EC 3.2.1.52). Catalysed by beta-N-acetylhexosaminidase: nagZ (JNX03_05575).
  N-Acetylmuramic acid 6-phosphate <=> N-Acetyl-D-glucosamine 6-phosphate. (R)-Lactate + N-Acetyl-D-glucosamine 6-phosphate <=> N-Acetylmuramic acid 6-phosphate + H2O (R08555, EC 4.2.1.126). Catalysed by N-acetylmuramic acid 6-phosphate etherase: JNX03_17390.
  alpha-D-Glucose 6-phosphate <=> beta-D-Fructose 6-phosphate (R02740, EC 5.3.1.9). Catalysed by glucose-6-phosphate isomerase: pgi (JNX03_04275).
  alpha-D-Glucose 6-phosphate <=> D-Fructose 6-phosphate (R13199, EC 5.3.1.9). Catalysed by glucose-6-phosphate isomerase: pgi.
  D-Glucose 1-phosphate => dTDP-glucose. dTTP + D-Glucose 1-phosphate <=> Diphosphate + dTDP-glucose (R02328, EC 2.7.7.24). Catalysed by glucose-1-phosphate thymidylyltransferase: rfbA (JNX03_13775).
  Arabinan => L-Arabinose. Arabinan + H2O <=> Arabinan + L-Arabinose (R01762, EC 3.2.1.55). Catalysed by alpha-L-arabinofuranosidase: JNX03_16170.
  D-Mannose => D-Mannose 6-phosphate. Protein N(pi)-phospho-L-histidine + D-Mannose <=> Protein histidine + D-Mannose 6-phosphate (R02630, EC 2.7.1.191). Catalysed by mannose PTS system EIIA component: JNX03_10920.
  D-Fructose => D-Fructose 6-phosphate. ATP + D-Fructose <=> ADP + D-Fructose 6-phosphate (R00760, EC 2.7.1.4). Catalysed by fructokinase: JNX03_02265.

This pathway is Amino sugar and nucleotide sugar metabolism - Sulfitobacter mediterraneus.
KEGG pathway smed00520
Class: Metabolism > Glycan biosynthesis and metabolism

[Modules complete in this genome]
  UDP-GlcNAc biosynthesis, prokaryotes, Fru-6P => UDP-GlcNAc (M00909)
  UDP-MurNAc biosynthesis, Fru-6P => UDP-MurNAc (M00995)
  UDP-GlcA/GalA biosynthesis, UDP-Glc => UDP-GlcA => UDP-GalA (M00999)
  GDP-Man biosynthesis, Fru-6P => GDP-Man (M01000)
